Starch and sucrose metabolism in Methanopyrus kandleri (strain AV19 / DSM 6324 / JCM 9639 / NBRC 100938)
Subsystem of Path2Models BMID000000140883, a genome-scale metabolic model of Methanopyrus kandleri (strain AV19 / DSM 6324 / JCM 9639 / NBRC 100938). It holds 2 reactions and 2 genes.
The model assigns no subsystems; reactions are grouped by the KEGG pathway of their KEGG reaction, so a group may be only a fragment of its pathway. Arrows are two-way because the pipeline did not curate directions.

1. alpha-D-Glucose 1-phosphate 1,6-phosphomutase (MNXR34277_i), EC 5.4.2.10, 5.4.2.2, 5.4.2.5, 5.4.2.6, 5.4.2.8
   alpha-D-glucose 6-phosphate(2-) ⇌ alpha-D-glucose 1-phosphate(2-)  (intracellular)
   Genes: glmM

2. 1,4-(1,3;1,4)-beta-D-Glucan 4-glucanohydrolase (MNXR35779_i), EC 3.2.1.4, 3.2.1.91
   H2O + Cellulose ⇌ cellobiose + Cellulose  (intracellular)
   Genes: MK_RS02060